UMP biosynthesis via salvage pathway in Sylvietta virens

Class: Pyrimidine metabolism. Proteins placed by automatic annotation (unreviewed entries).

Sub-pathway: UMP from uridine
Step 1 of 1: uridine/cytidine kinase (EC 2.7.1.48). Genes: Uck1 (SYLVIR_R10595, A0A7L0KUZ8), Uck2 (SYLVIR_R03692, A0A7L0L7Y9), Uckl1_0 (SYLVIR_R13660, A0A7L0L9M8), Uckl1_1 (SYLVIR_R01922, A0A7L0LHX3)
  uridine + ATP = UMP + ADP + H(+) [RHEA:16825]
  cytidine + ATP = CMP + ADP + H(+) [RHEA:24674]

Sub-pathway: uracil from uridine (phosphorylase route)
Step 1 of 1: uridine phosphorylase (EC 2.4.2.3); pyrimidine-nucleoside phosphorylase (EC 2.4.2.2). Genes: Upp1 (SYLVIR_R03018, A0A7L0KM07), Upp2 (SYLVIR_R09799, A0A7L0LFP1)
  uridine + phosphate = alpha-D-ribose 1-phosphate + uracil [RHEA:24388]
